Pyrimidine metabolism in Saccharomyces eubayanus
Subsystem of ecModel (Yeast-Species-GEMs, ec_Saccharomyces_eubayanus_GEM), a genome-scale metabolic model of Saccharomyces eubayanus. It holds 91 reactions and 30 genes.

1. ATPase, cytosolic (r_0227), EC 3.6.1.5, 3.6.3.6
   ATP [cytoplasm] + H2O [cytoplasm] -> ADP [cytoplasm] + H+ [extracellular] + phosphate [cytoplasm]
   Genes: A0A0L8RKD7_SACEU

2. carbamoyl-phosphate synthase (glutamine-hydrolysing) (r_0250), EC 2.1.3.2, 6.3.5.5
   2 ATP + bicarbonate + H2O + L-glutamine -> 2 ADP + carbamoyl phosphate + 2 H+ + L-glutamate + phosphate  (cytoplasm)
   Genes: (A0A0L8RGC8_SACEU and A0A0L8RBN7_SACEU) or (A0A0L8RGY9_SACEU and A0A0L8RBN7_SACEU)

3. aspartate carbamoyltransferase (r_0214), EC 2.1.3.2, 6.3.5.5
   carbamoyl phosphate + L-aspartate -> H+ + N-carbamoyl-L-aspartate + phosphate  (cytoplasm)
   Genes: A0A0L8RGC8_SACEU or A0A0L8RGY9_SACEU

4. dihydroorotase (reversible) (r_0349_REV), EC 3.5.2.3
   H+ + N-carbamoyl-L-aspartate -> (S)-dihydroorotate + H2O  (cytoplasm)
   Genes: A0A0L8RFB9_SACEU

5. dihydroorotase (r_0349), EC 3.5.2.3
   (S)-dihydroorotate + H2O -> H+ + N-carbamoyl-L-aspartate  (cytoplasm)
   Genes: A0A0L8RFB9_SACEU

6. dihydoorotic acid dehydrogenase (No1) (r_0453No1)
   (S)-dihydroorotate + fumarate + 3.268e-05 prot_A0A0L8RFY9 -> orotate + succinate  (cytoplasm)
   Genes: A0A0L8RFY9_SACEU

7. orotate phosphoribosyltransferase (reversible) (r_0820_REV), EC 2.4.2.10
   orotate + PRPP -> diphosphate + orotidine 5'-(dihydrogen phosphate)  (cytoplasm)
   Genes: A0A0L8RDS3_SACEU or A0A0L8RCS0_SACEU

8. orotate phosphoribosyltransferase (r_0820), EC 2.4.2.10
   diphosphate + orotidine 5'-(dihydrogen phosphate) -> orotate + PRPP  (cytoplasm)
   Genes: A0A0L8RDS3_SACEU or A0A0L8RCS0_SACEU

9. uracil phosphoribosyltransferase (r_1074), EC 2.4.2.9
   PRPP + uracil -> diphosphate + UMP  (cytoplasm)
   Genes: A0A0L8RID8_SACEU

10. orotidine-5'-phosphate decarboxylase (No1) (r_0821No1)
   H+ + orotidine 5'-(dihydrogen phosphate) + 4.8733e-07 prot_A0A0L8RKF9 -> CO2 + UMP  (cytoplasm)
   Genes: A0A0L8RKF9_SACEU

11. cytosine deaminase (r_0318), EC 3.5.4.1
   cytosine + H+ + H2O -> ammonium + uracil  (cytoplasm)
   Genes: A0A0L8RAZ4_SACEU

12. nucleoside diphosphatase (r_0788), EC 3.6.1.5
   ADP + H2O -> AMP + H+ + phosphate  (cytoplasm)
   Genes: A0A0L8RKD7_SACEU

13. nucleoside diphosphatase (r_0789), EC 3.6.1.5
   GDP + H2O -> GMP + H+ + phosphate  (cytoplasm)
   Genes: A0A0L8RKD7_SACEU

14. nucleoside diphosphatase (r_0790), EC 3.6.1.5
   H2O + UDP -> H+ + phosphate + UMP  (cytoplasm)
   Genes: A0A0L8RKD7_SACEU

15. nucleoside triphosphatase (r_0804), EC 3.6.1.5
   GTP + H2O -> GDP + H+ + phosphate  (cytoplasm)
   Genes: A0A0L8RFU6_SACEU or A0A0L8RKD7_SACEU or A0A0L8RP96_SACEU or A0A0L8RE54_SACEU

16. uridine hydrolase (r_4045), EC 3.2.2.3
   H2O + uridine -> D-ribose + uracil  (cytoplasm)
   Genes: A0A0L8RPK1_SACEU

17. cytidine kinase (GTP) (No1) (r_0315No1)
   cytidine + GTP + 8.6806e-05 prot_A0A0L8RCK7 -> CMP + GDP + H+  (cytoplasm)
   Genes: A0A0L8RCK7_SACEU

18. nucleoside diphosphate kinase (No1) (r_0800No1)
   ATP + GDP + 1.3323e-07 prot_A0A0L8RFN4 -> ADP + GTP  (cytoplasm)
   Genes: A0A0L8RFN4_SACEU

19. nucleoside-diphosphate kinase (ATP:UDP) (No1) (r_0811No1)
   ATP + UDP + 1.3323e-07 prot_A0A0L8RFN4 -> ADP + UTP  (cytoplasm)
   Genes: A0A0L8RFN4_SACEU

20. nucleoside triphosphatase (r_0805), EC 3.6.1.5
   H2O + UTP -> H+ + phosphate + UDP  (cytoplasm)
   Genes: A0A0L8RKD7_SACEU

21. CTP synthase (glutamine) (arm) (arm_r_0306)
   ATP + H2O + L-glutamine + UTP -> pmet_r_0306  (cytoplasm)
   Genes: A0A0L8RGV2_SACEU or A0A0L8RMX4_SACEU

22. CTP synthase (glutamine) (No1) (r_0306No1)
   pmet_r_0306 + 4.5687e-05 prot_A0A0L8RGV2 -> ADP + CTP + 2 H+ + L-glutamate + phosphate  (cytoplasm)
   Genes: A0A0L8RGV2_SACEU

23. nucleoside triphosphatase (r_0806), EC 3.6.1.5
   CTP + H2O -> CDP + H+ + phosphate  (cytoplasm)
   Genes: A0A0L8RKD7_SACEU

24. nucleoside diphosphatase (r_0792), EC 3.6.1.5
   CDP + H2O -> CMP + H+ + phosphate  (cytoplasm)
   Genes: A0A0L8RKD7_SACEU

25. nucleoside diphosphate kinase (No1) (r_0795No1)
   ATP + CDP + 1.3323e-07 prot_A0A0L8RFN4 -> ADP + CTP  (cytoplasm)
   Genes: A0A0L8RFN4_SACEU

26. ribonucleotide reductase (arm) (arm_r_0976)
   CDP + TRX1 -> pmet_r_0976  (cytoplasm)
   Genes: A0A0L8RKP0_SACEU or A0A0L8RK19_SACEU or A0A0L8RHA0_SACEU or A0A0L8RI34_SACEU

27. ribonucleotide reductase (No1) (r_0976No1)
   0.00095785 prot_A0A0L8RKP0 + pmet_r_0976 -> dCDP + H2O + TRX1 disulphide  (cytoplasm)
   Genes: A0A0L8RKP0_SACEU

28. nucleoside diphosphate kinase (No1) (r_0797No1)
   ATP + dCDP + 1.3323e-07 prot_A0A0L8RFN4 -> ADP + dCTP  (cytoplasm)
   Genes: A0A0L8RFN4_SACEU

29. dCTP deaminase (r_0327), EC 3.5.4.12
   dCTP + H+ + H2O -> ammonium + dUTP  (cytoplasm)
   Genes: A0A0L8RIE8_SACEU

30. nucleoside diphosphate kinase (reversible) (No1) (r_0803_REVNo1)
   ADP + dUTP + 2.0886e-05 prot_A0A0L8RFN4 -> ATP + dUDP  (cytoplasm)
   Genes: A0A0L8RFN4_SACEU

31. nucleoside diphosphate kinase (No1) (r_0803No1)
   ATP + dUDP + 1.3323e-07 prot_A0A0L8RFN4 -> ADP + dUTP  (cytoplasm)
   Genes: A0A0L8RFN4_SACEU

32. ribonucleotide reductase (No2) (r_0976No2)
   0.00095785 prot_A0A0L8RK19 + pmet_r_0976 -> dCDP + H2O + TRX1 disulphide  (cytoplasm)
   Genes: A0A0L8RK19_SACEU

33. ribonucleotide reductase (No3) (r_0976No3)
   0.00095785 prot_A0A0L8RHA0 + pmet_r_0976 -> dCDP + H2O + TRX1 disulphide  (cytoplasm)
   Genes: A0A0L8RHA0_SACEU

34. ribonucleotide reductase (No4) (r_0976No4)
   0.00095785 prot_A0A0L8RI34 + pmet_r_0976 -> dCDP + H2O + TRX1 disulphide  (cytoplasm)
   Genes: A0A0L8RI34_SACEU

35. CTP synthase (glutamine) (No2) (r_0306No2)
   pmet_r_0306 + 4.5687e-05 prot_A0A0L8RMX4 -> ADP + CTP + 2 H+ + L-glutamate + phosphate  (cytoplasm)
   Genes: A0A0L8RMX4_SACEU

36. CTP synthase (NH3) (arm) (arm_r_0307)
   ammonium + ATP + UTP -> pmet_r_0307  (cytoplasm)
   Genes: A0A0L8RGV2_SACEU or A0A0L8RMX4_SACEU

37. CTP synthase (NH3) (No1) (r_0307No1)
   4.5687e-05 prot_A0A0L8RGV2 + pmet_r_0307 -> ADP + CTP + 2 H+ + phosphate  (cytoplasm)
   Genes: A0A0L8RGV2_SACEU

38. CTP synthase (NH3) (No2) (r_0307No2)
   4.5687e-05 prot_A0A0L8RMX4 + pmet_r_0307 -> ADP + CTP + 2 H+ + phosphate  (cytoplasm)
   Genes: A0A0L8RMX4_SACEU

39. purine-nucleoside phosphorylase (No1) (r_0943No1)
   nicotinamide ribose + phosphate + 4.9603e-06 prot_A0A0L8REU9 + 4.9603e-06 prot_A0A0L8REN9 + 4.9603e-06 prot_A0A0L8RPK1 -> alpha-D-ribose 1-phosphate(2-) + H+ + nicotinamide  (cytoplasm)
   Genes: A0A0L8RPK1_SACEU and A0A0L8REU9_SACEU and A0A0L8REN9_SACEU

40. guanosine phosphorylase (reversible) (No1) (r_0949_REVNo1)
   alpha-D-ribose 1-phosphate(2-) + guanine + 1.7581e-06 prot_A0A0L8REN9 -> guanosine + phosphate  (cytoplasm)
   Genes: A0A0L8REN9_SACEU

41. guanosine phosphorylase (No1) (r_0949No1)
   guanosine + phosphate + 4.7081e-06 prot_A0A0L8REN9 -> alpha-D-ribose 1-phosphate(2-) + guanine  (cytoplasm)
   Genes: A0A0L8REN9_SACEU

42. inosine phosphorylase (reversible) (No1) (r_0951_REVNo1)
   alpha-D-ribose 1-phosphate(2-) + hypoxanthine + 2.1872e-06 prot_A0A0L8REN9 -> inosine + phosphate  (cytoplasm)
   Genes: A0A0L8REN9_SACEU

43. inosine phosphorylase (No1) (r_0951No1)
   inosine + phosphate + 2.3343e-06 prot_A0A0L8REN9 -> alpha-D-ribose 1-phosphate(2-) + hypoxanthine  (cytoplasm)
   Genes: A0A0L8REN9_SACEU

44. ribonucleotide reductase (arm) (arm_r_0974)
   ADP + TRX1 -> pmet_r_0974  (cytoplasm)
   Genes: A0A0L8RKP0_SACEU or A0A0L8RK19_SACEU or A0A0L8RHA0_SACEU or A0A0L8RI34_SACEU

45. ribonucleotide reductase (No1) (r_0974No1)
   pmet_r_0974 + 0.00095785 prot_A0A0L8RKP0 -> dADP + H2O + TRX1 disulphide  (cytoplasm)
   Genes: A0A0L8RKP0_SACEU

46. nucleoside diphosphate kinase (No1) (r_0796No1)
   ATP + dADP + 1.3323e-07 prot_A0A0L8RFN4 -> ADP + dATP  (cytoplasm)
   Genes: A0A0L8RFN4_SACEU

47. ribonucleotide reductase (No2) (r_0974No2)
   pmet_r_0974 + 0.00095785 prot_A0A0L8RK19 -> dADP + H2O + TRX1 disulphide  (cytoplasm)
   Genes: A0A0L8RK19_SACEU

48. ribonucleotide reductase (No3) (r_0974No3)
   pmet_r_0974 + 0.00095785 prot_A0A0L8RHA0 -> dADP + H2O + TRX1 disulphide  (cytoplasm)
   Genes: A0A0L8RHA0_SACEU

49. ribonucleotide reductase (No4) (r_0974No4)
   pmet_r_0974 + 0.00095785 prot_A0A0L8RI34 -> dADP + H2O + TRX1 disulphide  (cytoplasm)
   Genes: A0A0L8RI34_SACEU

50. ribonucleotide reductase (arm) (arm_r_0975)
   ADP + TRX1 -> pmet_r_0975  (nucleus)
   Genes: A0A0L8RKP0_SACEU or A0A0L8RK19_SACEU or A0A0L8RHA0_SACEU or A0A0L8RI34_SACEU

51. ribonucleotide reductase (No1) (r_0975No1)
   0.00095785 prot_A0A0L8RKP0 [cytoplasm] + pmet_r_0975 [nucleus] -> dADP [nucleus] + H2O [nucleus] + TRX1 disulphide [nucleus]
   Genes: A0A0L8RKP0_SACEU

52. ribonucleotide reductase (No2) (r_0975No2)
   0.00095785 prot_A0A0L8RK19 [cytoplasm] + pmet_r_0975 [nucleus] -> dADP [nucleus] + H2O [nucleus] + TRX1 disulphide [nucleus]
   Genes: A0A0L8RK19_SACEU

53. ribonucleotide reductase (No3) (r_0975No3)
   0.00095785 prot_A0A0L8RHA0 [cytoplasm] + pmet_r_0975 [nucleus] -> dADP [nucleus] + H2O [nucleus] + TRX1 disulphide [nucleus]
   Genes: A0A0L8RHA0_SACEU

54. ribonucleotide reductase (No4) (r_0975No4)
   0.00095785 prot_A0A0L8RI34 [cytoplasm] + pmet_r_0975 [nucleus] -> dADP [nucleus] + H2O [nucleus] + TRX1 disulphide [nucleus]
   Genes: A0A0L8RI34_SACEU

55. ribonucleotide reductase (arm) (arm_r_0977)
   CDP + TRX1 -> pmet_r_0977  (nucleus)
   Genes: A0A0L8RKP0_SACEU or A0A0L8RK19_SACEU or A0A0L8RHA0_SACEU or A0A0L8RI34_SACEU

56. ribonucleotide reductase (No1) (r_0977No1)
   0.00095785 prot_A0A0L8RKP0 [cytoplasm] + pmet_r_0977 [nucleus] -> dCDP [nucleus] + H2O [nucleus] + TRX1 disulphide [nucleus]
   Genes: A0A0L8RKP0_SACEU

57. ribonucleotide reductase (No2) (r_0977No2)
   0.00095785 prot_A0A0L8RK19 [cytoplasm] + pmet_r_0977 [nucleus] -> dCDP [nucleus] + H2O [nucleus] + TRX1 disulphide [nucleus]
   Genes: A0A0L8RK19_SACEU

58. ribonucleotide reductase (No3) (r_0977No3)
   0.00095785 prot_A0A0L8RHA0 [cytoplasm] + pmet_r_0977 [nucleus] -> dCDP [nucleus] + H2O [nucleus] + TRX1 disulphide [nucleus]
   Genes: A0A0L8RHA0_SACEU

59. ribonucleotide reductase (No4) (r_0977No4)
   0.00095785 prot_A0A0L8RI34 [cytoplasm] + pmet_r_0977 [nucleus] -> dCDP [nucleus] + H2O [nucleus] + TRX1 disulphide [nucleus]
   Genes: A0A0L8RI34_SACEU

60. ribonucleotide reductase (arm) (arm_r_0978)
   GDP + TRX1 -> pmet_r_0978  (cytoplasm)
   Genes: A0A0L8RKP0_SACEU or A0A0L8RK19_SACEU or A0A0L8RHA0_SACEU or A0A0L8RI34_SACEU

61. ribonucleotide reductase (No1) (r_0978No1)
   0.00095785 prot_A0A0L8RKP0 + pmet_r_0978 -> dGDP + H2O + TRX1 disulphide  (cytoplasm)
   Genes: A0A0L8RKP0_SACEU

62. nucleoside diphosphate kinase (No1) (r_0798No1)
   ATP + dGDP + 1.3323e-07 prot_A0A0L8RFN4 -> ADP + dGTP  (cytoplasm)
   Genes: A0A0L8RFN4_SACEU

63. ribonucleotide reductase (No2) (r_0978No2)
   0.00095785 prot_A0A0L8RK19 + pmet_r_0978 -> dGDP + H2O + TRX1 disulphide  (cytoplasm)
   Genes: A0A0L8RK19_SACEU

64. ribonucleotide reductase (No3) (r_0978No3)
   0.00095785 prot_A0A0L8RHA0 + pmet_r_0978 -> dGDP + H2O + TRX1 disulphide  (cytoplasm)
   Genes: A0A0L8RHA0_SACEU

65. ribonucleotide reductase (No4) (r_0978No4)
   0.00095785 prot_A0A0L8RI34 + pmet_r_0978 -> dGDP + H2O + TRX1 disulphide  (cytoplasm)
   Genes: A0A0L8RI34_SACEU

66. ribonucleotide reductase (arm) (arm_r_0979)
   GDP + TRX1 -> pmet_r_0979  (nucleus)
   Genes: A0A0L8RKP0_SACEU or A0A0L8RK19_SACEU or A0A0L8RHA0_SACEU or A0A0L8RI34_SACEU

67. ribonucleotide reductase (No1) (r_0979No1)
   0.00095785 prot_A0A0L8RKP0 [cytoplasm] + pmet_r_0979 [nucleus] -> dGDP [nucleus] + H2O [nucleus] + TRX1 disulphide [nucleus]
   Genes: A0A0L8RKP0_SACEU

68. ribonucleotide reductase (No2) (r_0979No2)
   0.00095785 prot_A0A0L8RK19 [cytoplasm] + pmet_r_0979 [nucleus] -> dGDP [nucleus] + H2O [nucleus] + TRX1 disulphide [nucleus]
   Genes: A0A0L8RK19_SACEU

69. ribonucleotide reductase (No3) (r_0979No3)
   0.00095785 prot_A0A0L8RHA0 [cytoplasm] + pmet_r_0979 [nucleus] -> dGDP [nucleus] + H2O [nucleus] + TRX1 disulphide [nucleus]
   Genes: A0A0L8RHA0_SACEU

70. ribonucleotide reductase (No4) (r_0979No4)
   0.00095785 prot_A0A0L8RI34 [cytoplasm] + pmet_r_0979 [nucleus] -> dGDP [nucleus] + H2O [nucleus] + TRX1 disulphide [nucleus]
   Genes: A0A0L8RI34_SACEU

71. uridine kinase (ATP:uridine) (arm) (arm_r_1077)
   ATP + uridine -> pmet_r_1077  (cytoplasm)
   Genes: A0A0L8RMU8_SACEU or A0A0L8RCK7_SACEU

72. uridine kinase (ATP:uridine) (No1) (r_1077No1)
   pmet_r_1077 + 8.6806e-05 prot_A0A0L8RMU8 -> ADP + H+ + UMP  (cytoplasm)
   Genes: A0A0L8RMU8_SACEU

73. uridine kinase (ATP:uridine) (No2) (r_1077No2)
   8.6806e-05 prot_A0A0L8RCK7 + pmet_r_1077 -> ADP + H+ + UMP  (cytoplasm)
   Genes: A0A0L8RCK7_SACEU

74. uridine kinase (GTP:uridine) (arm) (arm_r_1078)
   GTP + uridine -> pmet_r_1078  (cytoplasm)
   Genes: A0A0L8RMU8_SACEU or A0A0L8RCK7_SACEU

75. uridine kinase (GTP:uridine) (No1) (r_1078No1)
   8.6806e-05 prot_A0A0L8RMU8 + pmet_r_1078 -> GDP + H+ + UMP  (cytoplasm)
   Genes: A0A0L8RMU8_SACEU

76. uridine kinase (GTP:uridine) (No2) (r_1078No2)
   8.6806e-05 prot_A0A0L8RCK7 + pmet_r_1078 -> GDP + H+ + UMP  (cytoplasm)
   Genes: A0A0L8RCK7_SACEU

77. dCMP deaminase (r_0326), EC 3.5.4.12
   dCMP + H+ + H2O -> ammonium + dUMP  (cytoplasm)
   Genes: A0A0L8RIE8_SACEU

78. thymidylate synthase (r_1045), EC 2.1.1.45
   5,10-methylenetetrahydrofolate + dUMP -> dihydrofolic acid + dTMP  (cytoplasm)
   Genes: Saccharomyces_eubayanus@Seq_442

79. dTMP kinase (r_0363), EC 2.7.4.9
   ATP + dTMP -> ADP + dTDP  (cytoplasm)
   Genes: A0A0L8RH23_SACEU

80. nucleoside diphosphate kinase (No1) (r_0799No1)
   ATP + dTDP + 2.0886e-05 prot_A0A0L8RFN4 -> ADP + dTTP  (cytoplasm)
   Genes: A0A0L8RFN4_SACEU

81. dCMP deaminase (reversible) (r_0326_REV), EC 3.5.4.12
   ammonium + dUMP -> dCMP + H+ + H2O  (cytoplasm)
   Genes: A0A0L8RIE8_SACEU

82. L-allo-threonine dehydrogenase (r_0676), EC 1.1.1.381
   L-allothreonine + NADP(+) -> H+ + L-2-amino-3-oxobutanoate + NADPH  (cytoplasm)
   Genes: A0A0L8REA5_SACEU

83. L-allo-threonine dehydrogenase (reversible) (r_0676_REV), EC 1.1.1.381
   H+ + L-2-amino-3-oxobutanoate + NADPH -> L-allothreonine + NADP(+)  (cytoplasm)
   Genes: A0A0L8REA5_SACEU

84. L-serine dehydrogenase (r_0690), EC 1.1.1.381
   L-serine + NADP(+) -> H+ + L-alpha-formylglycine + NADPH  (cytoplasm)
   Genes: A0A0L8REA5_SACEU

85. nucleoside diphosphatase (r_0793), EC 3.6.1.5
   H2O + IDP -> H+ + IMP + phosphate  (cytoplasm)
   Genes: A0A0L8RKD7_SACEU

86. nucleoside triphosphatase (r_0807), EC 3.6.1.5
   H2O + ITP -> H+ + IDP + phosphate  (cytoplasm)
   Genes: A0A0L8RKD7_SACEU

87. nucleoside diphosphate kinase (No1) (r_0801No1)
   ATP + IDP + 1.3323e-07 prot_A0A0L8RFN4 -> ADP + ITP  (cytoplasm)
   Genes: A0A0L8RFN4_SACEU

88. nucleoside diphosphate kinase (No1) (r_0802No1)
   ATP + dIDP + 1.3323e-07 prot_A0A0L8RFN4 -> ADP + dITP  (cytoplasm)
   Genes: A0A0L8RFN4_SACEU

89. nucleoside diphosphate kinase (reversible) (No1) (r_0802_REVNo1)
   ADP + dITP + 2.0886e-05 prot_A0A0L8RFN4 -> ATP + dIDP  (cytoplasm)
   Genes: A0A0L8RFN4_SACEU

90. guanosine phosphorylase (No1) (r_0950No1)
   guanosine [mitochondrion] + phosphate [mitochondrion] + 4.7081e-06 prot_A0A0L8REN9 [cytoplasm] -> alpha-D-ribose 1-phosphate(2-) [mitochondrion] + guanine [mitochondrion]
   Genes: A0A0L8REN9_SACEU

91. guanosine phosphorylase (reversible) (No1) (r_0950_REVNo1)
   alpha-D-ribose 1-phosphate(2-) [mitochondrion] + guanine [mitochondrion] + 1.7581e-06 prot_A0A0L8REN9 [cytoplasm] -> guanosine [mitochondrion] + phosphate [mitochondrion]
   Genes: A0A0L8REN9_SACEU

Genes: A0A0L8RGC8_SACEU, A0A0L8RGY9_SACEU, A0A0L8RKD7_SACEU, A0A0L8RBN7_SACEU, A0A0L8RAZ4_SACEU, A0A0L8RIE8_SACEU, A0A0L8RFB9_SACEU, A0A0L8RH23_SACEU, A0A0L8REA5_SACEU, A0A0L8RFU6_SACEU, A0A0L8RP96_SACEU, A0A0L8RE54_SACEU, A0A0L8RDS3_SACEU, A0A0L8RCS0_SACEU, Saccharomyces_eubayanus@Seq_442, A0A0L8RID8_SACEU, A0A0L8RPK1_SACEU, A0A0L8RGV2_SACEU, A0A0L8RMX4_SACEU, A0A0L8RCK7_SACEU, A0A0L8RFY9_SACEU, A0A0L8RFN4_SACEU, A0A0L8RKF9_SACEU, A0A0L8REU9_SACEU, A0A0L8REN9_SACEU, A0A0L8RKP0_SACEU, A0A0L8RK19_SACEU, A0A0L8RHA0_SACEU, A0A0L8RI34_SACEU, A0A0L8RMU8_SACEU